One subsystem of AGORA2 Salmonella enterica subsp enterica serovar Agona str 01 O 05, a genome-scale metabolic model of Salmonella enterica subsp enterica serovar Agona str 01 O 05, version 2.01: 13 reactions and 19 genes.

1. adenylsuccinate lyase, EC 4.3.2.2
   N6-(1,2-Dicarboxyethyl)-AMP ⇌ AMP + Fumarate  (cytosol)
   Genes: (SA01_RS19790 or WP_000423763.1) or (WP_000423763.1 or SA01_RS19790)
   Rhea 16856; KEGG R01083; MetaNetX MNXR95493

2. adenylosuccinate lyase, EC 4.3.2.2
   (S)-2-[5-Amino-1-(5-phospho-D-ribosyl)imidazole-4-carboxamido]succinate ⇌ 5-Amino-1-(5-Phospho-D-ribosyl)imidazole-4-carboxamide + Fumarate  (cytosol)
   Genes: (WP_000423763.1 or SA01_RS19790) or (SA01_RS19790 or WP_000423763.1)
   MetaNetX MNXR95494

3. Phosphoribosylaminoimidazolecarboxamide Formyltransferase, EC 2.1.2.3
   10-Formyltetrahydrofolate + 5-Amino-1-(5-Phospho-D-ribosyl)imidazole-4-carboxamide ⇌ 5-Formamido-1-(5-phospho-D-ribosyl)imidazole-4-carboxamide + 5,6,7,8-Tetrahydrofolate  (cytosol)
   Genes: SA01_RS28215 and SA01_RS28215
   Rhea 22195; KEGG R04560; MetaNetX MNXR95639

4. IMP Cyclohydrolase, EC 2.1.2.3, 3.5.4.10
   H2O + IMP ⇌ 5-Formamido-1-(5-phospho-D-ribosyl)imidazole-4-carboxamide  (cytosol)
   Genes: SA01_RS28215 and SA01_RS28215
   Rhea 18448; KEGG R01127; MetaNetX MNXR100783

5. Glutamine Phosphoribosyldiphosphate Amidotransferase, EC 2.4.2.14
   L-glutamine + H2O + 5-Phospho-alpha-D-ribose 1-diphosphate → L-glutamate + Diphosphate + 5-Phospho-beta-D-ribosylamine  (cytosol)
   Genes: (WP_000334205.1 or SA01_RS12820) or SA01_RS17205
   Rhea 14908; KEGG R01072; MetaNetX MNXR100287

6. phosphoribosylglycinamide synthetase, EC 6.3.4.13
   ATP + Glycine + 5-Phospho-beta-D-ribosylamine → ADP + N1-(5-Phospho-D-ribosyl)glycinamide + H+ + phosphate  (cytosol)
   Genes: SA01_RS28220 or WP_000866776.1
   MetaNetX MNXR69784

7. phosphoribosylglycinamide formyltransferase, irreversible, EC 2.1.2.2
   10-Formyltetrahydrofolate + N1-(5-Phospho-D-ribosyl)glycinamide → N2-Formyl-N1-(5-phospho-D-ribosyl)glycinamide + H+ + 5,6,7,8-Tetrahydrofolate  (cytosol)
   Genes: (SA01_RS11980 or WP_001028589.1) or (WP_001028589.1 or SA01_RS11980)
   MetaNetX MNXR2551

8. Phosphoribosylformylglycinamidine Synthase, EC 6.3.5.3
   ATP + N2-Formyl-N1-(5-phospho-D-ribosyl)glycinamide + L-glutamine + H2O → ADP + 2-(Formamido)-N1-(5-phospho-D-ribosyl)acetamidine + L-glutamate + H+ + phosphate  (cytosol)
   Genes: SA01_RS11665 and unknown gene and SA01_RS11665
   MetaNetX MNXR103165

9. phosphoribosylaminoimidazole synthase, EC 6.3.3.1
   ATP + 2-(Formamido)-N1-(5-phospho-D-ribosyl)acetamidine → ADP + 5-amino-1-(5-phospho-D-ribosyl)imidazole + 2 H+ + phosphate  (cytosol)
   Genes: (WP_000130477.1 or SA01_RS11985) or (WP_000130477.1 or SA01_RS11985)
   MetaNetX MNXR103157

10. Phosphoribosylaminoimidazole carboxylase, EC 4.1.1.21
   5-amino-1-(5-phospho-D-ribosyl)imidazole + ATP + Bicarbonate → 5-amino-1-(5-phospho-D-ribosyl)imidazole-4-carboxylate + ADP + H+ + phosphate  (cytosol)
   Genes: SA01_RS16060 and SA01_RS16055
   MetaNetX MNXR79878

11. phosphoribosylaminoimidazolesuccinocarboxamide synthase, EC 6.3.2.6
   5-amino-1-(5-phospho-D-ribosyl)imidazole-4-carboxylate + L-aspartate + ATP → (S)-2-[5-Amino-1-(5-phospho-D-ribosyl)imidazole-4-carboxamido]succinate + ADP + H+ + phosphate  (cytosol)
   Genes: SA01_RS12055 or (WP_000130477.1 or SA01_RS11985)
   MetaNetX MNXR103158

12. GAR transformylase-T, EC 2.1.2.-
   ATP + Formate + N1-(5-Phospho-D-ribosyl)glycinamide → ADP + N2-Formyl-N1-(5-phospho-D-ribosyl)glycinamide + H+ + phosphate  (cytosol)
   Genes: SA01_RS13975 or WP_000173431.1
   MetaNetX MNXR2552

13. Insosine Kinase, EC 2.7.1.73
   ATP + Inosine → ADP + H+ + IMP  (cytosol)
   Genes: SA01_RS16265
   Rhea 21143; KEGG R01131; MetaNetX MNXR100845

Subsystem: Purine synthesis